Xylan Metabolism in Caldithrix abyssi DSM 13497 LF13
Subsystem of EMBL GEMs Caldithrix abyssi DSM 13497 LF13, a genome-scale metabolic model of Caldithrix abyssi DSM 13497 LF13. It holds 4 reactions and 2 genes.
The model file names no subsystems; reactions are grouped by the subsystem or pathway that their identifiers have in BiGG, VMH, KEGG or MetaCyc, so a group may be only a fragment of its pathway.

reaction | equation | compartment | EC | gene rule | PMID
GLCURS1: Alpha-glucuronidase, de-branching xylan | H2O + Xylan (4 backbone units, 1 glcur side chain) <=> D-Glucuronate + Xylotetraose | cytosol | - | - | -
XYLOS1: Exo-xylosidase | 3 H2O + Xylotetraose <=> 4 D-Xylose | cytosol | - | WP_006930052.1 or WP_006930174.1 | -
XYLOS2: Exo-xylosidase | 2 H2O + Xylotriose <=> 3 D-Xylose | cytosol | - | WP_006930052.1 or WP_006930174.1 | -
XYLOS3: Exo-xylosidase | H2O + Xylobiose <=> 2 D-Xylose | cytosol | - | WP_006930052.1 or WP_006930174.1 | -

Genes: WP_006930052.1, WP_006930174.1